Xylene degradation - Pseudosulfitobacter sp. DSM 107133
KEGG pathway psdm00622
Organism: Pseudosulfitobacter sp. DSM 107133
Derived from the reference map by orthology, which does not show that the pathway is active here.
Only part of this genome's gene assignments is listed here.
Class: Metabolism > Xenobiotics biodegradation and metabolism

Reactions:
  4-Methylcatechol => 2-Hydroxy-5-methyl-cis,cis-muconic semialdehyde. 4-Methylcatechol + Oxygen <=> 2-Hydroxy-5-methyl-cis,cis-muconic semialdehyde (R05295, EC 1.13.11.2). Catalysed by catechol 2,3-dioxygenase: catE (DSM107133_00397).
  2,3-Dihydroxytoluene => 2-Hydroxy-6-keto-2,4-heptadienoate. 2,3-Dihydroxytoluene + Oxygen <=> 2-Hydroxy-6-keto-2,4-heptadienoate (R04089, EC 1.13.11.2). Catalysed by catechol 2,3-dioxygenase: catE.
